Organism: Penicillium arizonense. Proteins placed by automatic annotation (unreviewed entries).

Other members. Genes: PENARI_c006G06445 (A0A1F5LLX7), PENARI_c004G08355 (A0A1F5LQG4)

Pathway: L-lysine degradation via saccharopine pathway (amino-acid degradation) in Penicillium arizonense.
